siroheme biosynthesis

Organism: Zea mays Il14H
Source: MaizeGDB_E2P2_Il14H E2P2 pathway table (computationally predicted pathway/genome database)

Reactions in order:
1. S-adenosyl-L-methionine + uroporphyrinogen-III => H+ + S-adenosyl-L-homocysteine + precorrin-1 (EC 2.1.1.107; UROPORIIIMETHYLTRANSA-RXN)
   no enzyme is linked to this step in the database
2. S-adenosyl-L-methionine + precorrin-1 => S-adenosyl-L-homocysteine + precorrin-2 (EC 2.1.1.107; RXN-8675)
   no enzyme is linked to this step in the database
3. precorrin-2 + NAD+ => 2 H+ + sirohydrochlorin + NADH (EC 1.3.1.76; DIMETHUROPORDEHYDROG-RXN)
   no enzyme is linked to this step in the database
4. sirohydrochlorin + Fe2+ => 2 H+ + siroheme (EC 4.99.1.4; SIROHEME-FERROCHELAT-RXN)
   enzyme: sirohydrochlorin ferrochelatase, encoded by Zm00028ab073440, Zm00028ab086400

Genes (2): Zm00028ab073440, Zm00028ab086400

Identifier: PWY-5194
Pathway class: Porphyrin Compound Biosynthesis
Part of: superpathway of proto- and siroheme biosynthesis
Linked pathways: uroporphyrinogen-III -> tetrapyrrole biosynthesis I (from glutamate)
Evidence in the reference record: experimental

Summary (from the reference record of this pathway):
General background: Siroheme is an iron-containing isobacteriochlorin, a modified tetrapyrrole similar in structure to both heme and chlorophyll that was discovered in 1973 [PMID 4583265]. Siroheme is covalently coupled to an iron-sulfur cluster ([FeS]) to form an electronically integrated metallo-cofactor for delivering electrons to substrate. Siroheme biosynthesis starts by the same route as other tetrapyrroles (see tetrapyrrole biosynthesis I (from glutamate)) and branches out on the intermediate uroporphyrinogen-III. Methylation of uroporphyrinogen-III directs it toward siroheme biosynthesis (this pathway), a heme-like prosthetic group that is found in only two but indispensable plant enzymes, sulfite and nitrite reductases [PMID 9006913]. On the other side decarboxylation of uroporphyrinogen-III results in chlorophyllide a biosynthesis I (aerobic, light-dependent) [PMID 14633982] and/or heme biosynthesis II (anaerobic) [PMID 17416636]. About the pathway: For siroheme synthesis, methylation occurs at positions 2 and 7, forming dihydrosirohydrochlorin (also known as precorrin-2) [PMID 8953249] [PMID 9006913]. The enzyme that catalyzes this reaction(s), uroporphyrin III methyltransferase, requires S-adenosyl-L-methionine as a methyl donor, and has been located in the chloroplast which coincides with the localization of other tetrapyrrole biosynthetic enzymes as well as sulfite and nitrite reductase, for which siroheme constitutes a prosthetic group. For instance, through nitrate metabolism many diverse responses at the mRNA level in Arabidopsis thaliana have been demonstrated to occur that involve various enzymes of essential metabolic and signaling pathways [PMID 10948265]. In contrast to the trifunctional counterpart enzyme in bacteria the corresponding steps in plants are catalyzed by single enzymes [PMID 9006913]. The second step of the three step pathway to siroheme, the oxidation of precorrin-2 to sirohydrochlorin is catalyzed by precorrin-2 dehydrogenase, an enzyme that has not yet been characterized in plants. The final step, the chalation of ferrous iron to sirohydrochlorin forming siroheme is catalyzed by sirohydrochlorin ferrochelatase possessing an integral Fe-S center which has been discussed as indication to the close association with the metabolism of sulfur and iron [PMID 15545265].
